Organism: Eucalyptus grandis
Source: MapMan bin assignment (MapMan 3, Phytozome 201)

Genes assigned to this bin (2):
- LOC104437815 (protein EARLY FLOWERING 3)
- LOC104449937 (protein HEADING DATE 3B)

MapMan bin: RNA > regulation of transcription > ELF3
Identifier: 27.3.47
Parent bin: RNA > regulation of transcription
